Organism: Solanum lycopersicum
Source: MapMan bin assignment (MapMan store resource 539)

Genes assigned to this bin (1):
- Solyc03g081300

MapMan bin: RNA biosynthesis > organelle machinery > RNA polymerase activities > plastid-encoded RNA polymerase (PEP) complex > regulatory co-factor components > component TAC15
Identifier: 15.6.1.2.3.4
Parent bin: RNA biosynthesis > organelle machinery > RNA polymerase activities > plastid-encoded RNA polymerase (PEP) complex > regulatory co-factor components
